# Purine metabolism - Alicyclobacillus mengziensis
KEGG pathway afx00230
Organism: Alicyclobacillus mengziensis (Prokaryotes > Bacteria > Bacilli > Alicyclobacillus)
Genes are placed on KEGG's reference pathway by orthology. The organism may not use every step.
Class: Metabolism > Nucleotide metabolism

Guanine ribonucleotide biosynthesis, IMP => GDP,GTP (module M00050, complete in this genome)
1) IMP => Xanthosine 5'-phosphate. IMP + NAD+ + H2O <=> Xanthosine 5'-phosphate + NADH + H+ (R01130, EC 1.1.1.205). Catalysed by IMP dehydrogenase: guaB (JZ786_01410).
2) Xanthosine 5'-phosphate => GMP. ATP + Xanthosine 5'-phosphate + Ammonia <=> AMP + Diphosphate + GMP (R01230, EC 6.3.5.2). Catalysed by GMP synthase (glutamine-hydrolysing): guaA (JZ786_21530). Alternatively: ATP + Xanthosine 5'-phosphate + L-Glutamine + H2O <=> AMP + Diphosphate + GMP + L-Glutamate (R01231, EC 6.3.5.2). Catalysed by GMP synthase (glutamine-hydrolysing): guaA.
3) GMP <=> GDP. ATP + GMP <=> ADP + GDP (R00332, EC 2.7.4.8). Catalysed by guanylate kinase: gmk (JZ786_11705).
4) GDP <=> GTP. ATP + GDP <=> ADP + GTP (R00330, EC 2.7.4.6). Catalysed by nucleoside-diphosphate kinase: ndk (JZ786_14360).

Adenine ribonucleotide biosynthesis, IMP => ADP,ATP (module M00049, complete in this genome)
1) IMP => N6-(1,2-Dicarboxyethyl)-AMP. GTP + IMP + L-Aspartate <=> GDP + Orthophosphate + N6-(1,2-Dicarboxyethyl)-AMP (R01135, EC 6.3.4.4). Catalysed by adenylosuccinate synthase: JZ786_18485.
2) N6-(1,2-Dicarboxyethyl)-AMP => AMP. N6-(1,2-Dicarboxyethyl)-AMP <=> Fumarate + AMP (R01083, EC 4.3.2.2). Catalysed by adenylosuccinate lyase: purB (JZ786_21510).
3) AMP <=> ADP. ATP + AMP <=> 2 ADP (R00127, EC 2.7.4.3). Catalysed by adenylate kinase: JZ786_02985.
4) ADP <=> ATP. ATP + NDP <=> ADP + Nucleoside triphosphate (R00331, EC 2.7.4.6). Catalysed by nucleoside-diphosphate kinase: ndk.

Deoxyribonucleotide biosynthesis, ADP/GDP/CDP/UDP => dATP/dGTP/dCTP/dUTP (module M00053, complete in this genome)
1) ADP => dADP. dADP + Thioredoxin disulfide + H2O <=> Thioredoxin + ADP (R02017, EC 1.17.4.1). Catalysed by ribonucleoside-diphosphate reductase alpha chain: JZ786_07675, JZ786_15695; ribonucleoside-diphosphate reductase beta chain: JZ786_07680, JZ786_13225.
2) dADP <=> dATP. ATP + dADP <=> ADP + dATP (R01137, EC 2.7.4.6). Catalysed by nucleoside-diphosphate kinase: ndk.
3) New starting compound: GDP => dGDP. dGDP + Thioredoxin disulfide + H2O <=> GDP + Thioredoxin (R02019, EC 1.17.4.1). Catalysed by ribonucleoside-diphosphate reductase alpha chain: JZ786_07675, JZ786_15695; ribonucleoside-diphosphate reductase beta chain: JZ786_07680, JZ786_13225.
4) dGDP <=> dGTP. ATP + dGDP <=> ADP + dGTP (R01857, EC 2.7.4.6). Catalysed by nucleoside-diphosphate kinase: ndk.
5) New starting compound: CDP => dCDP. dCDP + Thioredoxin disulfide + H2O <=> Thioredoxin + CDP (R02024, EC 1.17.4.1). Catalysed by ribonucleoside-diphosphate reductase alpha chain: JZ786_07675, JZ786_15695; ribonucleoside-diphosphate reductase beta chain: JZ786_07680, JZ786_13225.
6) dCDP => dCTP. ATP + dCDP <=> ADP + dCTP (R02326, EC 2.7.4.6). Catalysed by nucleoside-diphosphate kinase: ndk.
7) New starting compound: UDP => dUDP. dUDP + Thioredoxin disulfide + H2O <=> Thioredoxin + UDP (R02018, EC 1.17.4.1). Catalysed by ribonucleoside-diphosphate reductase alpha chain: JZ786_07675, JZ786_15695; ribonucleoside-diphosphate reductase beta chain: JZ786_07680, JZ786_13225.
8) dUDP => dUTP. ATP + dUDP <=> ADP + dUTP (R02331, EC 2.7.4.6). Catalysed by nucleoside-diphosphate kinase: ndk.

De novo purine biosynthesis, PRPP + glutamine => IMP (module M00048, partly present)
1) 5-Phospho-alpha-D-ribose 1-diphosphate + L-Glutamine => 5-Phosphoribosylamine. 5-Phosphoribosylamine + Diphosphate + L-Glutamate <=> L-Glutamine + 5-Phospho-alpha-D-ribose 1-diphosphate + H2O (R01072, EC 2.4.2.14). Catalysed by amidophosphoribosyltransferase: JZ786_21485.
2) 5-Phosphoribosylamine => 5'-Phosphoribosylglycinamide. ATP + 5-Phosphoribosylamine + Glycine <=> ADP + Orthophosphate + 5'-Phosphoribosylglycinamide (R04144, EC 6.3.4.13). Catalysed by phosphoribosylamine---glycine ligase: purD (JZ786_21465).
3) 5'-Phosphoribosylglycinamide => 5'-Phosphoribosyl-N-formylglycinamide. 10-Formyltetrahydrofolate + 5'-Phosphoribosylglycinamide <=> Tetrahydrofolate + 5'-Phosphoribosyl-N-formylglycinamide (R04325, EC 2.1.2.2). Catalysed by phosphoribosylglycinamide formyltransferase 1: purN (JZ786_21475).
4) 5'-Phosphoribosyl-N-formylglycinamide => 2-(Formamido)-N1-(5'-phosphoribosyl)acetamidine. ATP + 5'-Phosphoribosyl-N-formylglycinamide + L-Glutamine + H2O <=> ADP + Orthophosphate + 2-(Formamido)-N1-(5'-phosphoribosyl)acetamidine + L-Glutamate (R04463, EC 6.3.5.3). Catalysed by phosphoribosylformylglycinamidine synthase subunit PurS: purS (JZ786_21500); phosphoribosylformylglycinamidine synthase subunit PurL: purL (JZ786_21490).
5) 2-(Formamido)-N1-(5'-phosphoribosyl)acetamidine => Aminoimidazole ribotide. ATP + 2-(Formamido)-N1-(5'-phosphoribosyl)acetamidine <=> ADP + Orthophosphate + Aminoimidazole ribotide (R04208, EC 6.3.3.1). Catalysed by phosphoribosylformylglycinamidine cyclo-ligase: JZ786_21480.
6) Aminoimidazole ribotide => 5-Carboxyamino-1-(5-phospho-D-ribosyl)imidazole. ATP + Aminoimidazole ribotide + HCO3- <=> ADP + Orthophosphate + 5-Carboxyamino-1-(5-phospho-D-ribosyl)imidazole (R07404, EC 6.3.4.18). Catalysed by 5-(carboxyamino)imidazole ribonucleotide synthase: JZ786_21515.
7) 5-Carboxyamino-1-(5-phospho-D-ribosyl)imidazole <=> 1-(5-Phospho-D-ribosyl)-5-amino-4-imidazolecarboxylate (R07405, EC 5.4.99.18). Catalysed by 5-(carboxyamino)imidazole ribonucleotide mutase: purE (JZ786_21520).
8) 1-(5-Phospho-D-ribosyl)-5-amino-4-imidazolecarboxylate <=> 1-(5'-Phosphoribosyl)-5-amino-4-(N-succinocarboxamide)-imidazole. ATP + 1-(5-Phospho-D-ribosyl)-5-amino-4-imidazolecarboxylate + L-Aspartate <=> ADP + Orthophosphate + 1-(5'-Phosphoribosyl)-5-amino-4-(N-succinocarboxamide)-imidazole (R04591, EC 6.3.2.6). Catalysed by phosphoribosylaminoimidazole-succinocarboxamide synthase: JZ786_21505.
9) 1-(5'-Phosphoribosyl)-5-amino-4-(N-succinocarboxamide)-imidazole <=> 1-(5'-Phosphoribosyl)-5-amino-4-imidazolecarboxamide. 1-(5'-Phosphoribosyl)-5-amino-4-(N-succinocarboxamide)-imidazole <=> Fumarate + 1-(5'-Phosphoribosyl)-5-amino-4-imidazolecarboxamide (R04559, EC 4.3.2.2). Catalysed by adenylosuccinate lyase: purB.
10) 1-(5'-Phosphoribosyl)-5-amino-4-imidazolecarboxamide => 1-(5'-Phosphoribosyl)-5-formamido-4-imidazolecarboxamide. 10-Formyltetrahydrofolate + 1-(5'-Phosphoribosyl)-5-amino-4-imidazolecarboxamide <=> Tetrahydrofolate + 1-(5'-Phosphoribosyl)-5-formamido-4-imidazolecarboxamide (R04560, EC 2.1.2.3). Catalysed by phosphoribosylaminoimidazolecarboxamide formyltransferase / IMP cyclohydrolase: purH (JZ786_21470).
11) 1-(5'-Phosphoribosyl)-5-formamido-4-imidazolecarboxamide <=> IMP. IMP + H2O <=> 1-(5'-Phosphoribosyl)-5-formamido-4-imidazolecarboxamide (R01127, EC 3.5.4.10). Catalysed by phosphoribosylaminoimidazolecarboxamide formyltransferase / IMP cyclohydrolase: purH.

Adenine ribonucleotide degradation, AMP => Urate (module M00958, partly present)
1) AMP => IMP. Reaction R00181. No gene is listed for this step.
2) IMP => Inosine. IMP + H2O <=> Inosine + Orthophosphate (R01126, EC 3.1.3.5). Catalysed by 5'-nucleotidase: JZ786_04190; 5'/3'-nucleotidase: surE (JZ786_14125); 5'-nucleotidase / UDP-sugar diphosphatase: JZ786_23465.
3) From the substrate of step 1: AMP => Adenosine. AMP + H2O <=> Adenosine + Orthophosphate (R00183, EC 3.1.3.5). Catalysed by 5'-nucleotidase: JZ786_04190; 5'/3'-nucleotidase: surE; 5'-nucleotidase / UDP-sugar diphosphatase: JZ786_23465.
4) Adenosine => Inosine. Adenosine + H2O <=> Inosine + Ammonia (R01560, EC 3.5.4.4). Catalysed by purine-nucleoside/S-methyl-5'-thioadenosine phosphorylase / adenosine deaminase: pgeF (JZ786_11590).
5) Inosine <=> Hypoxanthine. Inosine + Orthophosphate <=> Hypoxanthine + alpha-D-Ribose 1-phosphate (R01863, EC 2.4.2.1). Catalysed by purine-nucleoside phosphorylase: deoD (JZ786_01015); purine-nucleoside/S-methyl-5'-thioadenosine phosphorylase / adenosine deaminase: pgeF.
6) Hypoxanthine => Xanthine. Reaction R01768 or R01769. No gene is listed for this step.
7) Xanthine => Urate. Reaction R02103 or R02107. No gene is listed for this step.

Guanine ribonucleotide degradation, GMP => Urate (module M00959, partly present)
1) GMP => Guanosine. GMP + H2O <=> Guanosine + Orthophosphate (R01227, EC 3.1.3.5). Catalysed by 5'-nucleotidase: JZ786_04190; 5'/3'-nucleotidase: surE; 5'-nucleotidase / UDP-sugar diphosphatase: JZ786_23465.
2) Guanosine <=> Guanine. Guanosine + Orthophosphate <=> Guanine + alpha-D-Ribose 1-phosphate (R02147, EC 2.4.2.1). Catalysed by purine-nucleoside phosphorylase: deoD; purine-nucleoside/S-methyl-5'-thioadenosine phosphorylase / adenosine deaminase: pgeF.
3) Guanine => Xanthine. Reaction R01676. No gene is listed for this step.
4) Xanthine => Urate. Reaction R02103 or R02107. No gene is listed for this step.

Further reactions
* (S)-Allantoin <=> Allantoate. (S)-Allantoin + H2O <=> Allantoate (R02425, EC 3.5.2.5). Catalysed by allantoinase: allB (JZ786_23990), allB (JZ786_10820).
* D-Ribose 5-phosphate => 5-Phospho-alpha-D-ribose 1-diphosphate. ATP + D-Ribose 5-phosphate <=> AMP + 5-Phospho-alpha-D-ribose 1-diphosphate (R01049, EC 2.7.6.1). Catalysed by ribose-phosphate pyrophosphokinase: JZ786_02530.
* 1-(5'-Phosphoribosyl)-5-amino-4-imidazolecarboxamide <=> 5-Amino-4-imidazolecarboxyamide. 1-(5'-Phosphoribosyl)-5-amino-4-imidazolecarboxamide + Diphosphate <=> 5-Amino-4-imidazolecarboxyamide + 5-Phospho-alpha-D-ribose 1-diphosphate (R04378, EC 2.4.2.7). Catalysed by adenine phosphoribosyltransferase: JZ786_17200.
* Hypoxanthine => IMP. IMP + Diphosphate <=> Hypoxanthine + 5-Phospho-alpha-D-ribose 1-diphosphate (R01132, EC 2.4.2.8). Catalysed by hypoxanthine phosphoribosyltransferase: hpt (JZ786_02640).
* Adenine <=> Deoxyadenosine. Deoxyadenosine + Orthophosphate <=> Adenine + 2-Deoxy-D-ribose 1-phosphate (R02557, EC 2.4.2.1). Catalysed by purine-nucleoside phosphorylase: deoD.
* dAMP <=> dADP. ATP + dAMP <=> ADP + dADP (R01547, EC 2.7.4.3). Catalysed by adenylate kinase: JZ786_02985.
* dAMP <=> Deoxyadenosine. dAMP + H2O <=> Deoxyadenosine + Orthophosphate (R02088, EC 3.1.3.5). Catalysed by 5'-nucleotidase: JZ786_04190; 5'/3'-nucleotidase: surE; 5'-nucleotidase / UDP-sugar diphosphatase: JZ786_23465.
* Deoxyinosine <=> Hypoxanthine. Deoxyinosine + Orthophosphate <=> Hypoxanthine + 2-Deoxy-D-ribose 1-phosphate (R02748, EC 2.4.2.1). Catalysed by purine-nucleoside phosphorylase: deoD.
* AMP <=> Adenine. AMP + Diphosphate <=> Adenine + 5-Phospho-alpha-D-ribose 1-diphosphate (R00190, EC 2.4.2.7). Catalysed by adenine phosphoribosyltransferase: JZ786_17200.
* Adenosine <=> Adenine. Adenosine + Orthophosphate <=> Adenine + alpha-D-Ribose 1-phosphate (R01561, EC 2.4.2.1). Catalysed by purine-nucleoside phosphorylase: deoD; purine-nucleoside/S-methyl-5'-thioadenosine phosphorylase / adenosine deaminase: pgeF.
* Xanthine => Xanthosine 5'-phosphate. Xanthosine 5'-phosphate + Diphosphate <=> Xanthine + 5-Phospho-alpha-D-ribose 1-diphosphate (R02142, EC 2.4.2.8). Catalysed by hypoxanthine phosphoribosyltransferase: hpt.
* Xanthosine 5'-phosphate => Xanthosine. Xanthosine 5'-phosphate + H2O <=> Xanthosine + Orthophosphate (R02719, EC 3.1.3.5). Catalysed by 5'-nucleotidase: JZ786_04190; 5'/3'-nucleotidase: surE; 5'-nucleotidase / UDP-sugar diphosphatase: JZ786_23465.
* Xanthosine <=> Xanthine. Xanthosine + Orthophosphate <=> Xanthine + alpha-D-Ribose 1-phosphate (R02297, EC 2.4.2.1). Catalysed by purine-nucleoside phosphorylase: deoD.
* Allantoate => (S)-Ureidoglycine. Allantoate + H2O <=> (S)-Ureidoglycine + Ammonia + CO2 (R02423, EC 3.5.3.9). Catalysed by allantoate deiminase: JZ786_18545.
* ATP => 3',5'-Cyclic AMP. ATP <=> 3',5'-Cyclic AMP + Diphosphate (R00089, EC 4.6.1.1). Catalysed by adenylate cyclase: JZ786_09825.
* Guanine => GMP. GMP + Diphosphate <=> Guanine + 5-Phospho-alpha-D-ribose 1-diphosphate (R01229, EC 2.4.2.8). Catalysed by hypoxanthine phosphoribosyltransferase: hpt.
* dGTP => dGMP. dGTP + H2O <=> dGMP + Diphosphate (R01855, EC 3.6.1.-). Catalysed by XTP/dITP diphosphohydrolase: rdgB (JZ786_15530).
* dGMP <=> Deoxyguanosine. dGMP + H2O <=> Deoxyguanosine + Orthophosphate (R01968, EC 3.1.3.5). Catalysed by 5'-nucleotidase: JZ786_04190; 5'/3'-nucleotidase: surE; 5'-nucleotidase / UDP-sugar diphosphatase: JZ786_23465.
* dGMP <=> dGDP. ATP + dGMP <=> ADP + dGDP (R02090, EC 2.7.4.8). Catalysed by guanylate kinase: gmk.
* N6-Succino-2-amino-2'-deoxyadenylate => dZMP. N6-Succino-2-amino-2'-deoxyadenylate <=> dZMP + Fumarate (R12851, EC 4.3.2.2). Catalysed by adenylosuccinate lyase: purB.
* dZMP => dZDP. dZMP + ATP <=> dZDP + ADP (R12852, EC 2.7.4.8). Catalysed by guanylate kinase: gmk.
* dZDP => dZTP. dZDP + ATP <=> dZTP + ADP (R12853, EC 2.7.4.6). Catalysed by nucleoside-diphosphate kinase: ndk.
* Deoxyguanosine <=> Guanine. Deoxyguanosine + Orthophosphate <=> Guanine + 2-Deoxy-D-ribose 1-phosphate (R01969, EC 2.4.2.1). Catalysed by purine-nucleoside phosphorylase: deoD.
* GTP => Guanosine 3'-diphosphate 5'-triphosphate. ATP + GTP <=> AMP + Guanosine 3'-diphosphate 5'-triphosphate (R00429, EC 2.7.6.5). Catalysed by GTP diphosphokinase / guanosine-3',5'-bis(diphosphate) 3'-diphosphatase: JZ786_17195.
* Guanosine 3'-diphosphate 5'-triphosphate <=> Guanosine 3',5'-bis(diphosphate). Guanosine 3'-diphosphate 5'-triphosphate + H2O <=> Guanosine 3',5'-bis(diphosphate) + Orthophosphate (R03409, EC 3.6.1.11, 3.6.1.40). Catalysed by exopolyphosphatase / guanosine-5'-triphosphate,3'-diphosphate pyrophosphatase: JZ786_01610.
* Guanosine 3',5'-bis(diphosphate) <=> GDP. Guanosine 3',5'-bis(diphosphate) + H2O <=> GDP + Diphosphate (R00336, EC 3.1.7.2). Catalysed by GTP diphosphokinase / guanosine-3',5'-bis(diphosphate) 3'-diphosphatase: JZ786_17195.
* GTP => 3',5'-Cyclic GMP. GTP <=> 3',5'-Cyclic GMP + Diphosphate (R00434, EC 4.6.1.1). Catalysed by adenylate cyclase: JZ786_09825.
* IDP <=> ITP. ATP + IDP <=> ADP + ITP (R00722, EC 2.7.4.6). Catalysed by nucleoside-diphosphate kinase: ndk.
* ITP => IMP. ITP + H2O <=> IMP + Diphosphate (R00720, EC 3.6.1.66). Catalysed by XTP/dITP diphosphohydrolase: rdgB.
* ADP-ribose => D-Ribose 5-phosphate. ADP-ribose + H2O <=> AMP + D-Ribose 5-phosphate (R01054, EC 3.6.1.13, 3.6.1.-). Catalysed by ADP-ribose diphosphatase: JZ786_14705.
* alpha-D-Ribose 1-phosphate <=> D-Ribose 5-phosphate (R01057, EC 5.4.2.2, 5.4.2.7). Catalysed by phosphoglucomutase: JZ786_03705; phosphopentomutase: JZ786_14675.
* XTP => Xanthosine 5'-phosphate. XTP + H2O <=> Xanthosine 5'-phosphate + Diphosphate (R02720, EC 3.6.1.66). Catalysed by XTP/dITP diphosphohydrolase: rdgB.
* dIDP <=> dITP. ATP + dIDP <=> ADP + dITP (R03530, EC 2.7.4.6). Catalysed by nucleoside-diphosphate kinase: ndk.
* dITP => 2'-Deoxyinosine 5'-phosphate. dITP + H2O <=> 2'-Deoxyinosine 5'-phosphate + Diphosphate (R03531, EC 3.6.1.66). Catalysed by XTP/dITP diphosphohydrolase: rdgB.
* 2',3'-Cyclic AMP => 3'-AMP. 2',3'-Cyclic AMP + H2O <=> 3'-AMP (R03537, EC 3.1.4.16). Catalysed by 2',3'-cyclic-nucleotide 2'-phosphodiesterase: JZ786_12485.
* 3'-AMP => Adenosine. 3'-AMP + H2O <=> Adenosine + Orthophosphate (R01562, EC 3.1.3.6). Catalysed by 5'/3'-nucleotidase: surE.
* 2',3'-Cyclic GMP => Guanosine 3'-phosphate. 2',3'-Cyclic GMP + H2O <=> Guanosine 3'-phosphate (R05135, EC 3.1.4.16). Catalysed by 2',3'-cyclic-nucleotide 2'-phosphodiesterase: JZ786_12485.
* Guanosine 3'-phosphate => Guanosine. Guanosine 3'-phosphate + H2O <=> Guanosine + Orthophosphate (R02148, EC 3.1.3.6). Catalysed by 5'/3'-nucleotidase: surE.
* Sulfate => Adenylyl sulfate. ATP + Sulfate <=> Diphosphate + Adenylyl sulfate (R00529, EC 2.7.7.4). Catalysed by sulfate adenylyltransferase: sat (JZ786_20900).
* Adenylyl sulfate => 3'-Phosphoadenylyl sulfate. ATP + Adenylyl sulfate <=> ADP + 3'-Phosphoadenylyl sulfate (R00509, EC 2.7.1.25). Catalysed by adenylylsulfate kinase: cysC (JZ786_20905).

Modules complete in this genome
* Adenine ribonucleotide biosynthesis, IMP => ADP,ATP (M00049)
* Guanine ribonucleotide biosynthesis, IMP => GDP,GTP (M00050)
* Deoxyribonucleotide biosynthesis, ADP/GDP/CDP/UDP => dATP/dGTP/dCTP/dUTP (M00053)
* PRPP biosynthesis, ribose-5P => PRPP (M00005)
